Target: Piwil4
Organism: Rattus norvegicus (translated from human by orthology)
Evidence: text mining, prediction, high-throughput screens or automatic expansion of pathway diagrams; not curated as such by hand
Identifier: F1LQ32

Text-mined or predicted regulation:
Transcription factors without a cited paper, each regulates transcription of Piwil4: A0A8I5ZMQ8, A6KC47, Egr1, Foxa1, Foxp1, Gata3, Mitf, Prdm14, Zfp263 [PAZAR, DoRothEA confidence D]; A6IXY6, Klf5, Kmt2a, Nr1h2, Rara [ReMap, DoRothEA confidence D]; Myc [ENCODE-proximal]; Tfap2c [JASPAR, PAZAR, DoRothEA confidence C]